One subsystem of Gut microbiome atlas model msp_1173c, a genome-scale metabolic model of unclassified Oscillospiraceae (metagenomic species pangenome msp_1173c): 8 reactions.
The model file names no subsystems; reactions are grouped by the subsystem or pathway that their identifiers have in BiGG, VMH, KEGG or MetaCyc, so a group may be only a fragment of its pathway.

1. 5,10-methylenetetrahydrofolate:NADP+ oxidoreductase, EC 1.5.1.5
   NADP + 5-10-Methylenetetrahydrofolate <=> NADPH + 5-10-Methenyltetrahydrofolate  (cytosol)

2. 5,10-Methenyltetrahydrofolate 5-hydrolase(decyclizing), EC 3.5.4.9, 6.3.4.3
   H2O + 5-10-Methenyltetrahydrofolate <=> H+ + 10-Formyltetrahydrofolate  (cytosol)

3. rxn03005, EC 2.1.2.2
   H2O + 5-10-Methenyltetrahydrofolate + GAR => 2 H+ + Tetrahydrofolate + N-Formyl-GAR  (cytosol)

4. Formate:tetrahydrofolate ligase (ADP-forming), EC 3.5.4.9, 6.3.4.3
   ATP + Formate + Tetrahydrofolate => ADP + Phosphate + 10-Formyltetrahydrofolate  (cytosol)

5. 5,6,7,8-Tetrahydrofolate:NAD+ oxidoreductase, EC 1.5.1.3
   2 NAD + Tetrahydrofolate <=> 2 NADH + 2 H+ + Folate  (cytosol)

6. 5-methyltetrahydrofolate:NADP+ oxidoreductase, EC 1.5.1.20, 1.7.99.5
   NADPH + H+ + 5-10-Methylenetetrahydrofolate => NADP + 5-Methyltetrahydrofolate  (cytosol)

7. 5-Formyltetrahydrofolate cyclo-ligase (ADP-forming), EC 6.3.3.2
   ATP + 5-Formyltetrahydrofolate => ADP + Phosphate + 5-10-Methenyltetrahydrofolate  (cytosol)

8. 5-methyltetrahydrofolate:NAD+ oxidoreductase, EC 1.5.1.20
   NADH + H+ + 5-10-Methylenetetrahydrofolate => NAD + 5-Methyltetrahydrofolate  (cytosol)

Subsystem: One carbon pool by folate